Organism: Brevibacillus antibioticus. Proteins placed by automatic annotation (unreviewed entries).

Member: phenylacetate--CoA ligase (EC 6.2.1.30). Genes: paaF (E8L90_27750, A0A4U2YH40)
  2-phenylacetate + ATP + CoA = phenylacetyl-CoA + AMP + diphosphate [RHEA:20956]

Pathway: phenylacetate degradation (aromatic compound metabolism) in Brevibacillus antibioticus.
